Choline biosynthesis III

Organism: Aegilops tauschii
Source: Plant Reactome R-ATA-1119276; GO: choline biosynthetic process (GO:0042425)

Inferred computationally, by protein orthology, from the curated rice pathway; names of forms and residue numbers follow that pathway's proteins.

Parent pathway: Fatty acid and lipid metabolism

Steps in order:

1. phosphoryl-choline+CTP->CDP-choline+diphosphate
Equation: ChoP + CTP => CDP-Cho + PPi
Location: cytosol
Enzyme or catalyst: LOC109735779, choline-phosphate cytidylyltransferase activity (EC 2.7.7.15)
Where:
  ChoP = phosphocholine
  CDP-Cho = CDP-choline
Follows, from another pathway: Choline biosynthesis I
Followed by: step 2

2. CDP-choline+1,2-diacylglycerol->phosphatidylcholine+CMP
Equation: DAG + CDP-Cho => PC + CMP
Location: cytosol
Enzyme or catalyst: Diacylglycerol cholinephosphotransferase, diacylglycerol cholinephosphotransferase activity (EC 2.7.8.2)
Where:
  DAG = 1,2-diacyl-sn-glycerol
  PC = 1,2-diacyl-sn-glycero-3-phosphocholine
  CMP = cytidine 5'-monophosphate(2-)
  Diacylglycerol cholinephosphotransferase = any of LOC109763397, LOC109779224
Followed by: step 3

3. phosphatidylcholine+H2O->choline+1,2-diacylglycerol-3-phosphate
Equation: PC [cytosol] + H2O => PA [cytosol] + Cho [cytosol]
Enzyme or catalyst: phospholipase D [cytosol], D-type glycerophospholipase activity (EC 3.1.4.4)
Where:
  PA = phosphatidate(2-)
  Cho = choline
  phospholipase D = any of AET5Gv20771200, Homologues of phospholipase D, AET1Gv20286400, LOC109735067, LOC109771434, LOC109735812, LOC109765171, AET1Gv20483200, AET3Gv20283800
  Homologues of phospholipase D = any of AET4Gv20854700, LOC109763387

Members (13): AET1Gv20286400, AET1Gv20483200, AET3Gv20283800, AET4Gv20854700, AET5Gv20771200, LOC109735067, LOC109735779, LOC109735812, LOC109763387, LOC109763397, LOC109765171, LOC109771434, LOC109779224